Teichoic acid biosynthesis - Shewanella woodyi
KEGG pathway swd00552
Organism: Shewanella woodyi (Prokaryotes > Bacteria > other Gammaproteobacteria > Shewanella)
Derived from the reference map by orthology, which does not show that the pathway is active here.
Class: Metabolism > Glycan biosynthesis and metabolism

Teichoic acids (TAs) are a class of cell surface glycopolymers found in the cell wall of Gram-positive bacteria. They are anionic polymers consisting of glycerol phosphate (GroP) or ribitol phosphate (RboP) repeat units linked by phosphodiester bonds. There are two types of teichoic acids: wall teichoic acid (WTA), which is attached to peptidoglycan by a disaccharide linkage unit, and lipoteichoic acid (LTA), which is attached to the plasma membrane by the Glc-DAG anchor. The repat units of both WTA and LTA may further be modified by glycosyl residues and/or D-alanine esters, generating structural variations.

Reactions
  di-trans,poly-cis-Undecaprenyl diphosphate => di-trans,poly-cis-Undecaprenyl phosphate. di-trans,poly-cis-Undecaprenyl diphosphate + H2O <=> di-trans,poly-cis-Undecaprenyl phosphate + Orthophosphate (R05627, EC 3.6.1.27). Catalysed by undecaprenyl-diphosphatase: Swoo_1161; undecaprenyl-diphosphatase: Swoo_0532.
  CDP-glycerol + 4-O-[(2R)-1-Glycerophospho]-N-acetyl-beta-D-mannosaminyl-(1->4)-N-acetyl-alpha-D-glucosaminyl-diphospho-ditrans,octacis-undecaprenol => PolyGroP-WTA. n CDP-glycerol + 4-O-[(2R)-1-Glycerophospho]-N-acetyl-beta-D-mannosaminyl-(1->4)-N-acetyl-alpha-D-glucosaminyl-diphospho-ditrans,octacis-undecaprenol <=> n CMP + PolyGroP-WTA (R12861, EC 2.7.8.12). Catalysed by CDP-glycerol glycerophosphotransferase: Swoo_1691.
  UDP-N-acetyl-alpha-D-glucosamine => UDP-2-acetamido-4-dehydro-2,6-dideoxyglucose. UDP-N-acetyl-alpha-D-glucosamine <=> UDP-2-acetamido-4-dehydro-2,6-dideoxyglucose + H2O (R10266, EC 4.2.1.135). Catalysed by UDP-N-acetylglucosamine 4,6-dehydratase: Swoo_1680.

Compounds on the reference map, across all species
UDP-N-acetyl-alpha-D-glucosamine; Choline; D-Alanine; CDP-choline; Phosphatidylglycerol; CDP-glycerol; Choline phosphate; 1,2-Diacyl-sn-glycerol; CDP-ribitol; di-trans,poly-cis-Undecaprenyl diphosphate; UDP-2-acetamido-4-dehydro-2,6-dideoxyglucose; di-trans,poly-cis-Undecaprenyl phosphate; N-Acetyl-beta-D-mannosaminyl-(1->4)-N-acetyl-alpha-D-glucosaminyl-diphospho-ditrans,octacis-undecaprenol; UDP-D-glucose; UDP-D-galactose; UDP-N-acetyl-D-glucosamine; UDP-N-acetyl-D-galactosamine; UDP-N-acetyl-D-mannosamine; beta-GlcNAc-P-undecaprenol; N-Acetyl-alpha-D-glucosaminyl-diphospho-ditrans,octacis-undecaprenol; 4-O-[(2R)-1-Glycerophospho]-N-acetyl-beta-D-mannosaminyl-(1->4)-N-acetyl-alpha-D-glucosaminyl-diphospho-ditrans,octacis-undecaprenol; PolyGroP-WTA; alpha-Glycosylated WTA; Und-PP-GlcNAc-ManNAc-GroP-RboP; PolyRboP-WTA; beta-Glycosylated WTA; (Ala)1 (Glc)1 (GlcNAc)1 (Gro)1 (ManNAc)1 (Rib-ol)2 (*)1 (P)3 (PP-Und)1; (GlcNAc)1 (Gro)2 (ManNAc)1 (P)2 (PP-Und)1; (GlcNAc)1 (Gro)2 (ManNAc)1 (Rib-ol)1 (*)1 (P)3 (PP-Und)1; alpha-O-GlcNAcylated WTA; (Ala)1 (GlcNAc)2 (Gro)2 (ManNAc)1 (Rib-ol)1 (*)1 (P)3 (PP-Und)1; beta-O-GlcNAcylated WTA; (Ala)1 (GlcNAc)2 (Gro)2 (ManNAc)1 (Rib-ol)1 (*)1 (P)3 (PP-Und)1; (GlcNAc)2 (Gro)2 (ManNAc)1 (Rib-ol)1 (*)1 (P)3 (PP-Und)1; (Ala)1 (GlcNAc)2 (Gro)2 (ManNAc)1 (Rib-ol)1 (*)1 (P)3 (PP-Und)1; (Ala)1 (Glc)1 (GlcNAc)1 (Gro)2 (ManNAc)1 (*)1 (P)2 (PP-Und)1; beta-Glc-DAG; Glc2-DAG; GroP-Glc2DAG; Polyglycerolphosphate lipoteichoic acid; (DAG)1 (Glc)2 (GlcNAc)1 (Gro)2 (*)1 (P)2; (Ala)1 (DAG)1 (Glc)2 (GlcNAc)1 (Gro)2 (*)1 (P)2; alpha-Glc-DAG; GalGlc-DAG; GroP-Gal-Glc-DAG; Polyglycerolphosphate lipoteichoic acid; Und-P-Gal; (DAG)1 (Gal)2 (Glc)1 (Gro)2 (*)1 (P)2; (Ala)1 (DAG)1 (Gal)2 (Glc)1 (Gro)2 (*)1 (P)2; UDP-AATGal; (FucNAc4N)1 (PP-Und)1; (FucNAc4N)1 (Glc)1 (PP-Und)1; (FucNAc4N)1 (Glc)1 (Rib-ol)1 (P)1 (PP-Und)1; (FucNAc4N)1 (GalNAc)1 (Glc)1 (Rib-ol)1 (P)1 (PP-Und)1; (FucNAc4N)1 (GalNAc)2 (Glc)1 (Rib-ol)1 (P)1 (PP-Und)1; (Cho)1 (FucNAc4N)1 (GalNAc)2 (Glc)1 (Rib-ol)1 (P)2 (PP-Und)1; (Cho)2 (FucNAc4N)1 (GalNAc)2 (Glc)1 (Rib-ol)1 (P)3 (PP-Und)1; (Cho)4 (FucNAc4N)2 (GalNAc)4 (Glc)2 (Rib-ol)2 (*)1 (P)6 (PP-Und)1; (Cho)4 (DAG)1 (FucNAc4N)2 (GalNAc)4 (Glc)3 (Rib-ol)2 (*)1 (P)6

Related pathways
  Glycerolipid metabolism; Terpenoid backbone biosynthesis
